A KEGG organism pathway
Organism: Chlorella variabilis (Eukaryotes > Plants > Green algae > Trebouxiophyceae)
The steps and any description are KEGG's general ones. This genome's genes are matched to them by orthology.

## Genes
  CHLNCDRAFT_138531: hypothetical protein [K00654; EC 2.3.1.50]
  CHLNCDRAFT_144864: hypothetical protein [K00654; EC 2.3.1.50]
  CHLNCDRAFT_57682: hypothetical protein [K04708; EC 1.1.1.102]
  CHLNCDRAFT_59530: protein phosphatase 2A catalytic subunit [K04382; EC 3.1.3.16]
  CHLNCDRAFT_32938: hypothetical protein [K03456]
  CHLNCDRAFT_7738: hypothetical protein [K04354]
  CHLNCDRAFT_138319: hypothetical protein [K11583]
  CHLNCDRAFT_141520: hypothetical protein [K11583]
  CHLNCDRAFT_55925: hypothetical protein [K11584]

The pathway described above: Cornified envelope formation - Chlorella variabilis
KEGG pathway cvr04382
Class: Organismal Systems > Development and regeneration
